Regulon: C.cajan_10996 targets
Species: Cajanus cajan
Database: PlantRegMap
Method: promoter motif matches that lie in conserved elements or pass the FunTFBS conservation filter

Targets with a functional binding site (FunTFBS) (320):
C.cajan_13523, C.cajan_06305, C.cajan_14934, C.cajan_18042, C.cajan_11911, C.cajan_28085, C.cajan_32969, C.cajan_21764, C.cajan_11661, C.cajan_09827, C.cajan_22870, C.cajan_39374, C.cajan_09622, C.cajan_29395, C.cajan_25211, C.cajan_36607, C.cajan_03641, C.cajan_02614, C.cajan_27312, C.cajan_04913, C.cajan_01022, C.cajan_24108, C.cajan_02616, C.cajan_29617, C.cajan_13649,
C.cajan_34724, C.cajan_17385, C.cajan_18319, C.cajan_40026, C.cajan_26828, C.cajan_08576, C.cajan_20288, C.cajan_22402, C.cajan_21436, C.cajan_27156, C.cajan_38201, C.cajan_04881, C.cajan_21434, C.cajan_21357, C.cajan_18614, C.cajan_36600, C.cajan_00733, C.cajan_31811, C.cajan_20690, C.cajan_02797, C.cajan_33589, C.cajan_37346, C.cajan_43390, C.cajan_30217, C.cajan_01154,
C.cajan_30806, C.cajan_09969, C.cajan_07899, C.cajan_25499, C.cajan_18850, C.cajan_06276, C.cajan_31076, C.cajan_35411, C.cajan_04073, C.cajan_07410, C.cajan_01065, C.cajan_09299, C.cajan_06364, C.cajan_23145, C.cajan_09367, C.cajan_44856, C.cajan_19865, C.cajan_21345, C.cajan_48189, C.cajan_12790, C.cajan_22899, C.cajan_12897, C.cajan_06827, C.cajan_25408, C.cajan_21788,
C.cajan_44560, C.cajan_15861, C.cajan_35806, C.cajan_27767, C.cajan_31623, C.cajan_05256, C.cajan_13651, C.cajan_13558, C.cajan_08831, C.cajan_34951, C.cajan_10370, C.cajan_20190, C.cajan_08720, C.cajan_07644, C.cajan_11762, C.cajan_40785, C.cajan_03957, C.cajan_44036, C.cajan_17862, C.cajan_37320, C.cajan_07573, C.cajan_11934, C.cajan_13401, C.cajan_01536, C.cajan_43387,
C.cajan_25843, C.cajan_18186, C.cajan_21773, C.cajan_27692, C.cajan_48582, C.cajan_34725, C.cajan_18247, C.cajan_31815, C.cajan_44743, C.cajan_04472, C.cajan_07225, C.cajan_01991, C.cajan_07261, C.cajan_21456, C.cajan_07534, C.cajan_04524, C.cajan_05544, C.cajan_31023, C.cajan_04016, C.cajan_05624, C.cajan_05262, C.cajan_33201, C.cajan_20116, C.cajan_20463, C.cajan_08971,
C.cajan_25861, C.cajan_20381, C.cajan_03994, C.cajan_17231, C.cajan_35351, C.cajan_32824, C.cajan_48201, C.cajan_40685, C.cajan_16546, C.cajan_29993, C.cajan_30127, C.cajan_21790, C.cajan_35523, C.cajan_09621, C.cajan_42747, C.cajan_25848, C.cajan_12836, C.cajan_41697, C.cajan_39696, C.cajan_24555, C.cajan_18185, C.cajan_04141, C.cajan_21045, C.cajan_35660, C.cajan_31685,
C.cajan_25445, C.cajan_03668, C.cajan_30742, C.cajan_28221, C.cajan_39866, C.cajan_29346, C.cajan_08447, C.cajan_31036, C.cajan_33012, C.cajan_28218, C.cajan_35156, C.cajan_21089, C.cajan_17935, C.cajan_23877, C.cajan_19499, C.cajan_34382, C.cajan_04334, C.cajan_07458, C.cajan_33324, C.cajan_16465, C.cajan_21181, C.cajan_24021, C.cajan_14006, C.cajan_12495, C.cajan_17751,
C.cajan_10813, C.cajan_09906, C.cajan_15985, C.cajan_40843, C.cajan_16279, C.cajan_25276, C.cajan_17247, C.cajan_38108, C.cajan_36280, C.cajan_34565, C.cajan_14466, C.cajan_38750, C.cajan_04729, C.cajan_07043, C.cajan_39492, C.cajan_19828, C.cajan_33933, C.cajan_23210, C.cajan_12390, C.cajan_06627, C.cajan_20158, C.cajan_22572, C.cajan_41577, C.cajan_26479, C.cajan_20335,
C.cajan_08951, C.cajan_10654, C.cajan_19509, C.cajan_01365, C.cajan_15423, C.cajan_41841, C.cajan_06131, C.cajan_38336, C.cajan_42216, C.cajan_43031, C.cajan_09473, C.cajan_26000, C.cajan_11093, C.cajan_17234, C.cajan_27193, C.cajan_22406, C.cajan_24194, C.cajan_16729, C.cajan_06965, C.cajan_19065, C.cajan_23975, C.cajan_12324, C.cajan_08899, C.cajan_12592, C.cajan_39982,
C.cajan_15609, C.cajan_14371, C.cajan_25132, C.cajan_12247, C.cajan_44746, C.cajan_00506, C.cajan_22497, C.cajan_39129, C.cajan_13272, C.cajan_18190, C.cajan_09620, C.cajan_24037, C.cajan_42678, C.cajan_17842, C.cajan_16431, C.cajan_28600, C.cajan_22780, C.cajan_00654, C.cajan_17189, C.cajan_13465, C.cajan_08162, C.cajan_06996, C.cajan_18084, C.cajan_09241, C.cajan_33141,
C.cajan_13913, C.cajan_23651, C.cajan_23533, C.cajan_07572, C.cajan_20380, C.cajan_21011, C.cajan_02974, C.cajan_00051, C.cajan_28334, C.cajan_00047, C.cajan_22412, C.cajan_28605, C.cajan_24096, C.cajan_18216, C.cajan_16092, C.cajan_28820, C.cajan_43609, C.cajan_04509, C.cajan_22112, C.cajan_05330, C.cajan_10957, C.cajan_18215, C.cajan_28511, C.cajan_14066, C.cajan_10487,
C.cajan_13937, C.cajan_21393, C.cajan_42751, C.cajan_05775, C.cajan_12805, C.cajan_27773, C.cajan_22028, C.cajan_24653, C.cajan_13600, C.cajan_06498, C.cajan_21005, C.cajan_06779, C.cajan_41365, C.cajan_19730, C.cajan_18592, C.cajan_31778, C.cajan_02672, C.cajan_23437, C.cajan_18631, C.cajan_39851, C.cajan_26439, C.cajan_30066, C.cajan_09974, C.cajan_12666, C.cajan_20545,
C.cajan_35318, C.cajan_07360, C.cajan_25611, C.cajan_30922, C.cajan_19726, C.cajan_32246, C.cajan_26338, C.cajan_20765, C.cajan_43265, C.cajan_07949, C.cajan_06192, C.cajan_39337, C.cajan_29164, C.cajan_26688, C.cajan_30080, C.cajan_15130, C.cajan_20742, C.cajan_31348, C.cajan_20258, C.cajan_01564

Targets with a motif in a conserved element (1522):
C.cajan_00063, C.cajan_00075, C.cajan_00100, C.cajan_00174, C.cajan_00228, C.cajan_00231, C.cajan_00257, C.cajan_00278, C.cajan_00305, C.cajan_00314, C.cajan_00316, C.cajan_00326, C.cajan_00328, C.cajan_00367, C.cajan_00370, C.cajan_00418, C.cajan_00427, C.cajan_00430, C.cajan_00455, C.cajan_00518, C.cajan_00556, C.cajan_00558, C.cajan_00611, C.cajan_00646, C.cajan_00649,
C.cajan_00694, C.cajan_00695, C.cajan_00742, C.cajan_00782, C.cajan_00793, C.cajan_00799, C.cajan_00892, C.cajan_00928, C.cajan_00958, C.cajan_00960, C.cajan_01027, C.cajan_01177, C.cajan_01255, C.cajan_01304, C.cajan_01319, C.cajan_01327, C.cajan_01352, C.cajan_01394, C.cajan_01428, C.cajan_01434, C.cajan_01451, C.cajan_01463, C.cajan_01485, C.cajan_01517, C.cajan_01565,
C.cajan_01584, C.cajan_01597, C.cajan_01631, C.cajan_01638, C.cajan_01656, C.cajan_01703, C.cajan_01715, C.cajan_01716, C.cajan_01719, C.cajan_01738, C.cajan_01760, C.cajan_01770, C.cajan_01779, C.cajan_01787, C.cajan_01836, C.cajan_01856, C.cajan_01874, C.cajan_01917, C.cajan_01943, C.cajan_02066, C.cajan_02101, C.cajan_02237, C.cajan_02253, C.cajan_02256, C.cajan_02305,
C.cajan_02329, C.cajan_02338, C.cajan_02431, C.cajan_02456, C.cajan_02480, C.cajan_02606, C.cajan_02620, C.cajan_02623, C.cajan_02629, C.cajan_02635, C.cajan_02659, C.cajan_02678, C.cajan_02699, C.cajan_02701, C.cajan_02711, C.cajan_02745, C.cajan_02792, C.cajan_02851, C.cajan_02868, C.cajan_02870, C.cajan_02903, C.cajan_02911, C.cajan_02919, C.cajan_02920, C.cajan_02926,
C.cajan_02958, C.cajan_02965, C.cajan_03019, C.cajan_03078, C.cajan_03106, C.cajan_03113, C.cajan_03158, C.cajan_03178, C.cajan_03179, C.cajan_03191, C.cajan_03247, C.cajan_03251, C.cajan_03355, C.cajan_03367, C.cajan_03370, C.cajan_03393, C.cajan_03401, C.cajan_03447, C.cajan_03476, C.cajan_03504, C.cajan_03510, C.cajan_03521, C.cajan_03532, C.cajan_03586, C.cajan_03597,
C.cajan_03622, C.cajan_03636, C.cajan_03655, C.cajan_03748, C.cajan_03752, C.cajan_03762, C.cajan_03778, C.cajan_03781, C.cajan_03836, C.cajan_03857, C.cajan_03901, C.cajan_03910, C.cajan_03939, C.cajan_03940, C.cajan_03952, C.cajan_03970, C.cajan_03979, C.cajan_03989, C.cajan_04005, C.cajan_04007, C.cajan_04010, C.cajan_04019, C.cajan_04082, C.cajan_04085, C.cajan_04092,
C.cajan_04100, C.cajan_04101, C.cajan_04121, C.cajan_04139, C.cajan_04207, C.cajan_04228, C.cajan_04245, C.cajan_04270, C.cajan_04287, C.cajan_04289, C.cajan_04315, C.cajan_04322, C.cajan_04324, C.cajan_04344, C.cajan_04345, C.cajan_04349, C.cajan_04395, C.cajan_04420, C.cajan_04424, C.cajan_04428, C.cajan_04432, C.cajan_04464, C.cajan_04551, C.cajan_04622, C.cajan_04640,
C.cajan_04682, C.cajan_04706, C.cajan_04730, C.cajan_04755, C.cajan_04764, C.cajan_04769, C.cajan_04811, C.cajan_04832, C.cajan_04918, C.cajan_05060, C.cajan_05069, C.cajan_05071, C.cajan_05099, C.cajan_05102, C.cajan_05116, C.cajan_05197, C.cajan_05225, C.cajan_05258, C.cajan_05265, C.cajan_05270, C.cajan_05273, C.cajan_05313, C.cajan_05315, C.cajan_05326, C.cajan_05376,
C.cajan_05380, C.cajan_05407, C.cajan_05447, C.cajan_05465, C.cajan_05485, C.cajan_05512, C.cajan_05519, C.cajan_05541, C.cajan_05548, C.cajan_05555, C.cajan_05566, C.cajan_05599, C.cajan_05617, C.cajan_05621, C.cajan_05643, C.cajan_05650, C.cajan_05668, C.cajan_05681, C.cajan_05722, C.cajan_05768, C.cajan_05816, C.cajan_05835, C.cajan_05845, C.cajan_05847, C.cajan_05892,
C.cajan_05899, C.cajan_05905, C.cajan_05907, C.cajan_05910, C.cajan_05945, C.cajan_05963, C.cajan_05967, C.cajan_05970, C.cajan_05985, C.cajan_05994, C.cajan_06015, C.cajan_06060, C.cajan_06130, C.cajan_06134, C.cajan_06172, C.cajan_06187, C.cajan_06260, C.cajan_06386, C.cajan_06437, C.cajan_06464, C.cajan_06491, C.cajan_06509, C.cajan_06512, C.cajan_06513, C.cajan_06543,
C.cajan_06568, C.cajan_06612, C.cajan_06671, C.cajan_06694, C.cajan_06713, C.cajan_06729, C.cajan_06768, C.cajan_06780, C.cajan_06803, C.cajan_06816, C.cajan_06826, C.cajan_06853, C.cajan_06864, C.cajan_06885, C.cajan_06909, C.cajan_06923, C.cajan_06939, C.cajan_06953, C.cajan_07011, C.cajan_07055, C.cajan_07057, C.cajan_07072, C.cajan_07135, C.cajan_07192, C.cajan_07193,
C.cajan_07197, C.cajan_07210, C.cajan_07216, C.cajan_07218, C.cajan_07221, C.cajan_07287, C.cajan_07307, C.cajan_07378, C.cajan_07385, C.cajan_07387, C.cajan_07389, C.cajan_07407, C.cajan_07419, C.cajan_07465, C.cajan_07474, C.cajan_07480, C.cajan_07492, C.cajan_07511, C.cajan_07512, C.cajan_07586, C.cajan_07588, C.cajan_07605, C.cajan_07618, C.cajan_07620, C.cajan_07627,
C.cajan_07666, C.cajan_07667, C.cajan_07668, C.cajan_07758, C.cajan_07781, C.cajan_07795, C.cajan_07811, C.cajan_07820, C.cajan_07824, C.cajan_07826, C.cajan_07840, C.cajan_07854, C.cajan_07858, C.cajan_07862, C.cajan_07879, C.cajan_07915, C.cajan_07931, C.cajan_07943, C.cajan_07953, C.cajan_07988, C.cajan_08004, C.cajan_08022, C.cajan_08068, C.cajan_08089, C.cajan_08102,
C.cajan_08113, C.cajan_08143, C.cajan_08153, C.cajan_08154, C.cajan_08166, C.cajan_08167, C.cajan_08170, C.cajan_08175, C.cajan_08179, C.cajan_08181, C.cajan_08203, C.cajan_08259, C.cajan_08262, C.cajan_08297, C.cajan_08299, C.cajan_08303, C.cajan_08319, C.cajan_08320, C.cajan_08336, C.cajan_08346, C.cajan_08352, C.cajan_08369, C.cajan_08380, C.cajan_08408, C.cajan_08452,
C.cajan_08457, C.cajan_08479, C.cajan_08486, C.cajan_08504, C.cajan_08508, C.cajan_08518, C.cajan_08519, C.cajan_08615, C.cajan_08653, C.cajan_08699, C.cajan_08718, C.cajan_08722, C.cajan_08725, C.cajan_08772, C.cajan_08907, C.cajan_08909, C.cajan_08943, C.cajan_08945, C.cajan_08957, C.cajan_08974, C.cajan_09036, C.cajan_09092, C.cajan_09093, C.cajan_09096, C.cajan_09104,
C.cajan_09145, C.cajan_09182, C.cajan_09246, C.cajan_09270, C.cajan_09322, C.cajan_09355, C.cajan_09414, C.cajan_09416, C.cajan_09450, C.cajan_09459, C.cajan_09461, C.cajan_09524, C.cajan_09600, C.cajan_09605, C.cajan_09618, C.cajan_09638, C.cajan_09648, C.cajan_09730, C.cajan_09738, C.cajan_09757, C.cajan_09775, C.cajan_09800, C.cajan_09842, C.cajan_09910, C.cajan_09914,
C.cajan_09983, C.cajan_09992, C.cajan_10049, C.cajan_10072, C.cajan_10077, C.cajan_10137, C.cajan_10142, C.cajan_10182, C.cajan_10251, C.cajan_10296, C.cajan_10312, C.cajan_10347, C.cajan_10350, C.cajan_10367, C.cajan_10368, C.cajan_10451, C.cajan_10472, C.cajan_10480, C.cajan_10523, C.cajan_10535, C.cajan_10605, C.cajan_10651, C.cajan_10655, C.cajan_10670, C.cajan_10709,
C.cajan_10713, C.cajan_10754, C.cajan_10765, C.cajan_10782, C.cajan_10785, C.cajan_10793, C.cajan_10800, C.cajan_10805, C.cajan_10818, C.cajan_10833, C.cajan_10861, C.cajan_10869, C.cajan_10877, C.cajan_10879, C.cajan_10902, C.cajan_10922, C.cajan_10926, C.cajan_10931, C.cajan_10948, C.cajan_10950, C.cajan_10976, C.cajan_10977, C.cajan_11021, C.cajan_11039, C.cajan_11094,
C.cajan_11101, C.cajan_11102, C.cajan_11113, C.cajan_11188, C.cajan_11270, C.cajan_11409, C.cajan_11441, C.cajan_11460, C.cajan_11473, C.cajan_11510, C.cajan_11542, C.cajan_11588, C.cajan_11630, C.cajan_11723, C.cajan_11730, C.cajan_11782, C.cajan_11785, C.cajan_11805, C.cajan_11836, C.cajan_11845, C.cajan_11847, C.cajan_11850, C.cajan_11858, C.cajan_11904, C.cajan_11913,
C.cajan_11915, C.cajan_11947, C.cajan_11955, C.cajan_11989, C.cajan_12043, C.cajan_12054, C.cajan_12062, C.cajan_12082, C.cajan_12103, C.cajan_12111, C.cajan_12129, C.cajan_12145, C.cajan_12205, C.cajan_12302, C.cajan_12306, C.cajan_12328, C.cajan_12369, C.cajan_12394, C.cajan_12440, C.cajan_12443, C.cajan_12444, C.cajan_12468, C.cajan_12488, C.cajan_12506, C.cajan_12525,
C.cajan_12546, C.cajan_12560, C.cajan_12575, C.cajan_12585, C.cajan_12605, C.cajan_12625, C.cajan_12693, C.cajan_12733, C.cajan_12744, C.cajan_12773, C.cajan_12799, C.cajan_12804, C.cajan_12808, C.cajan_12811, C.cajan_12825, C.cajan_12886, C.cajan_12888, C.cajan_12889, C.cajan_12898, C.cajan_12911, C.cajan_12914, C.cajan_12924, C.cajan_12925, C.cajan_12981, C.cajan_13000,
C.cajan_13024, C.cajan_13059, C.cajan_13096, C.cajan_13114, C.cajan_13116, C.cajan_13129, C.cajan_13133, C.cajan_13157, C.cajan_13171, C.cajan_13220, C.cajan_13260, C.cajan_13276, C.cajan_13328, C.cajan_13426, C.cajan_13433, C.cajan_13441, C.cajan_13521, C.cajan_13526, C.cajan_13604, C.cajan_13612, C.cajan_13647, C.cajan_13650, C.cajan_13674, C.cajan_13760, C.cajan_13791,
C.cajan_13798, C.cajan_13799, C.cajan_13807, C.cajan_13831, C.cajan_13855, C.cajan_13914, C.cajan_13940, C.cajan_13947, C.cajan_13996, C.cajan_14031, C.cajan_14038, C.cajan_14055, C.cajan_14065, C.cajan_14214, C.cajan_14233, C.cajan_14257, C.cajan_14267, C.cajan_14286, C.cajan_14388, C.cajan_14452, C.cajan_14460, C.cajan_14487, C.cajan_14529, C.cajan_14659, C.cajan_14668,
C.cajan_14685, C.cajan_14715, C.cajan_14723, C.cajan_14732, C.cajan_14777, C.cajan_14869, C.cajan_14898, C.cajan_14932, C.cajan_15034, C.cajan_15090, C.cajan_15136, C.cajan_15152, C.cajan_15180, C.cajan_15241, C.cajan_15311, C.cajan_15350, C.cajan_15420, C.cajan_15429, C.cajan_15434, C.cajan_15501, C.cajan_15519, C.cajan_15520, C.cajan_15541, C.cajan_15564, C.cajan_15566,
C.cajan_15567, C.cajan_15575, C.cajan_15580, C.cajan_15621, C.cajan_15651, C.cajan_15678, C.cajan_15693, C.cajan_15697, C.cajan_15706, C.cajan_15764, C.cajan_15873, C.cajan_15892, C.cajan_15921, C.cajan_15927, C.cajan_15932, C.cajan_15954, C.cajan_15977, C.cajan_15980, C.cajan_15998, C.cajan_16049, C.cajan_16059, C.cajan_16084, C.cajan_16123, C.cajan_16127, C.cajan_16238,
C.cajan_16244, C.cajan_16301, C.cajan_16383, C.cajan_16394, C.cajan_16402, C.cajan_16467, C.cajan_16500, C.cajan_16516, C.cajan_16566, C.cajan_16568, C.cajan_16640, C.cajan_16702, C.cajan_16740, C.cajan_16749, C.cajan_16801, C.cajan_16833, C.cajan_16880, C.cajan_16977, C.cajan_17004, C.cajan_17017, C.cajan_17041, C.cajan_17068, C.cajan_17100, C.cajan_17106, C.cajan_17148,
C.cajan_17160, C.cajan_17192, C.cajan_17193, C.cajan_17204, C.cajan_17239, C.cajan_17262, C.cajan_17278, C.cajan_17290, C.cajan_17426, C.cajan_17529, C.cajan_17582, C.cajan_17584, C.cajan_17608, C.cajan_17620, C.cajan_17652, C.cajan_17655, C.cajan_17657, C.cajan_17705, C.cajan_17778, C.cajan_17780, C.cajan_17808, C.cajan_17838, C.cajan_17846, C.cajan_17890, C.cajan_17894,
C.cajan_17903, C.cajan_17917, C.cajan_17964, C.cajan_17992, C.cajan_18008, C.cajan_18031, C.cajan_18140, C.cajan_18153, C.cajan_18175, C.cajan_18183, C.cajan_18202, C.cajan_18306, C.cajan_18340, C.cajan_18342, C.cajan_18429, C.cajan_18452, C.cajan_18461, C.cajan_18475, C.cajan_18527, C.cajan_18576, C.cajan_18595, C.cajan_18615, C.cajan_18625, C.cajan_18643, C.cajan_18649,
C.cajan_18667, C.cajan_18686, C.cajan_18707, C.cajan_18758, C.cajan_18851, C.cajan_18880, C.cajan_18906, C.cajan_18928, C.cajan_18932, C.cajan_18945, C.cajan_18990, C.cajan_18993, C.cajan_19003, C.cajan_19026, C.cajan_19047, C.cajan_19063, C.cajan_19070, C.cajan_19073, C.cajan_19117, C.cajan_19144, C.cajan_19148, C.cajan_19153, C.cajan_19284, C.cajan_19323, C.cajan_19343,
C.cajan_19368, C.cajan_19387, C.cajan_19388, C.cajan_19401, C.cajan_19428, C.cajan_19451, C.cajan_19455, C.cajan_19478, C.cajan_19485, C.cajan_19495, C.cajan_19497, C.cajan_19502, C.cajan_19515, C.cajan_19559, C.cajan_19562, C.cajan_19574, C.cajan_19575, C.cajan_19585, C.cajan_19605, C.cajan_19684, C.cajan_19699, C.cajan_19720, C.cajan_19743, C.cajan_19761, C.cajan_19762,
C.cajan_19797, C.cajan_19837, C.cajan_19859, C.cajan_19874, C.cajan_19883, C.cajan_19892, C.cajan_19909, C.cajan_19910, C.cajan_19921, C.cajan_19958, C.cajan_19967, C.cajan_19968, C.cajan_19981, C.cajan_19989, C.cajan_19990, C.cajan_19993, C.cajan_20004, C.cajan_20005, C.cajan_20024, C.cajan_20103, C.cajan_20133, C.cajan_20144, C.cajan_20168, C.cajan_20205, C.cajan_20340,
C.cajan_20342, C.cajan_20353, C.cajan_20453, C.cajan_20465, C.cajan_20474, C.cajan_20487, C.cajan_20491, C.cajan_20513, C.cajan_20524, C.cajan_20566, C.cajan_20570, C.cajan_20578, C.cajan_20590, C.cajan_20601, C.cajan_20606, C.cajan_20607, C.cajan_20613, C.cajan_20654, C.cajan_20664, C.cajan_20691, C.cajan_20739, C.cajan_20748, C.cajan_20789, C.cajan_20791, C.cajan_20792,
C.cajan_20821, C.cajan_20825, C.cajan_20837, C.cajan_20869, C.cajan_20900, C.cajan_20919, C.cajan_20931, C.cajan_20939, C.cajan_20966, C.cajan_21007, C.cajan_21010, C.cajan_21014, C.cajan_21016, C.cajan_21024, C.cajan_21036, C.cajan_21043, C.cajan_21068, C.cajan_21075, C.cajan_21108, C.cajan_21156, C.cajan_21164, C.cajan_21172, C.cajan_21189, C.cajan_21200, C.cajan_21202,
C.cajan_21223, C.cajan_21230, C.cajan_21279, C.cajan_21323, C.cajan_21342, C.cajan_21355, C.cajan_21368, C.cajan_21469, C.cajan_21472, C.cajan_21519, C.cajan_21525, C.cajan_21528, C.cajan_21540, C.cajan_21547, C.cajan_21569, C.cajan_21590, C.cajan_21642, C.cajan_21643, C.cajan_21644, C.cajan_21704, C.cajan_21707, C.cajan_21710, C.cajan_21724, C.cajan_21744, C.cajan_21761,
C.cajan_21776, C.cajan_21824, C.cajan_21858, C.cajan_21860, C.cajan_21922, C.cajan_21926, C.cajan_21928, C.cajan_21929, C.cajan_21943, C.cajan_21977, C.cajan_22143, C.cajan_22148, C.cajan_22170, C.cajan_22305, C.cajan_22409, C.cajan_22439, C.cajan_22486, C.cajan_22487, C.cajan_22493, C.cajan_22510, C.cajan_22522, C.cajan_22535, C.cajan_22545, C.cajan_22548, C.cajan_22554,
C.cajan_22557, C.cajan_22564, C.cajan_22586, C.cajan_22589, C.cajan_22701, C.cajan_22737, C.cajan_22766, C.cajan_22784, C.cajan_22788, C.cajan_22789, C.cajan_22817, C.cajan_22833, C.cajan_22842, C.cajan_22892, C.cajan_22915, C.cajan_22938, C.cajan_22965, C.cajan_22976, C.cajan_23039, C.cajan_23059, C.cajan_23087, C.cajan_23104, C.cajan_23110, C.cajan_23112, C.cajan_23139,
C.cajan_23146, C.cajan_23154, C.cajan_23155, C.cajan_23174, C.cajan_23231, C.cajan_23245, C.cajan_23256, C.cajan_23261, C.cajan_23266, C.cajan_23296, C.cajan_23307, C.cajan_23321, C.cajan_23373, C.cajan_23420, C.cajan_23427, C.cajan_23441, C.cajan_23442, C.cajan_23447, C.cajan_23449, C.cajan_23464, C.cajan_23467, C.cajan_23468, C.cajan_23486, C.cajan_23506, C.cajan_23587,
C.cajan_23658, C.cajan_23661, C.cajan_23778, C.cajan_23857, C.cajan_23876, C.cajan_23879, C.cajan_23885, C.cajan_23930, C.cajan_23938, C.cajan_23972, C.cajan_24012, C.cajan_24025, C.cajan_24112, C.cajan_24134, C.cajan_24160, C.cajan_24168, C.cajan_24212, C.cajan_24309, C.cajan_24355, C.cajan_24391, C.cajan_24431, C.cajan_24475, C.cajan_24542, C.cajan_24551, C.cajan_24622,
C.cajan_24652, C.cajan_24666, C.cajan_24689, C.cajan_24718, C.cajan_24735, C.cajan_24742, C.cajan_24756, C.cajan_24769, C.cajan_24880, C.cajan_24983, C.cajan_25021, C.cajan_25146, C.cajan_25148, C.cajan_25210, C.cajan_25242, C.cajan_25281, C.cajan_25347, C.cajan_25359, C.cajan_25426, C.cajan_25483, C.cajan_25488, C.cajan_25522, C.cajan_25527, C.cajan_25549, C.cajan_25560,
C.cajan_25564, C.cajan_25565, C.cajan_25592, C.cajan_25604, C.cajan_25609, C.cajan_25622, C.cajan_25631, C.cajan_25634, C.cajan_25683, C.cajan_25697, C.cajan_25758, C.cajan_25760, C.cajan_25764, C.cajan_25765, C.cajan_25793, C.cajan_25794, C.cajan_25844, C.cajan_25851, C.cajan_25866, C.cajan_25902, C.cajan_25963, C.cajan_25995, C.cajan_26016, C.cajan_26120, C.cajan_26134,
C.cajan_26145, C.cajan_26163, C.cajan_26186, C.cajan_26191, C.cajan_26211, C.cajan_26216, C.cajan_26265, C.cajan_26285, C.cajan_26288, C.cajan_26347, C.cajan_26381, C.cajan_26463, C.cajan_26556, C.cajan_26561, C.cajan_26574, C.cajan_26632, C.cajan_26753, C.cajan_26779, C.cajan_26823, C.cajan_26842, C.cajan_26924, C.cajan_26925, C.cajan_26939, C.cajan_26986, C.cajan_27057,
C.cajan_27111, C.cajan_27116, C.cajan_27148, C.cajan_27179, C.cajan_27190, C.cajan_27198, C.cajan_27224, C.cajan_27263, C.cajan_27329, C.cajan_27448, C.cajan_27476, C.cajan_27492, C.cajan_27520, C.cajan_27606, C.cajan_27616, C.cajan_27632, C.cajan_27675, C.cajan_27719, C.cajan_27790, C.cajan_27795, C.cajan_27829, C.cajan_27836, C.cajan_27898, C.cajan_27906, C.cajan_27913,
C.cajan_27914, C.cajan_27967, C.cajan_27988, C.cajan_27995, C.cajan_28031, C.cajan_28038, C.cajan_28069, C.cajan_28076, C.cajan_28082, C.cajan_28086, C.cajan_28125, C.cajan_28159, C.cajan_28180, C.cajan_28196, C.cajan_28284, C.cajan_28286, C.cajan_28385, C.cajan_28450, C.cajan_28474, C.cajan_28489, C.cajan_28534, C.cajan_28635, C.cajan_28731, C.cajan_28780, C.cajan_28790,
C.cajan_28809, C.cajan_28838, C.cajan_28871, C.cajan_28918, C.cajan_29012, C.cajan_29037, C.cajan_29110, C.cajan_29146, C.cajan_29150, C.cajan_29175, C.cajan_29180, C.cajan_29198, C.cajan_29204, C.cajan_29270, C.cajan_29308, C.cajan_29414, C.cajan_29417, C.cajan_29420, C.cajan_29446, C.cajan_29450, C.cajan_29453, C.cajan_29488, C.cajan_29496, C.cajan_29525, C.cajan_29542,
C.cajan_29559, C.cajan_29561, C.cajan_29569, C.cajan_29579, C.cajan_29701, C.cajan_29738, C.cajan_29776, C.cajan_29784, C.cajan_29794, C.cajan_29809, C.cajan_29853, C.cajan_29855, C.cajan_29862, C.cajan_29864, C.cajan_29906, C.cajan_29912, C.cajan_29948, C.cajan_29973, C.cajan_30005, C.cajan_30064, C.cajan_30133, C.cajan_30145, C.cajan_30157, C.cajan_30163, C.cajan_30174,
C.cajan_30187, C.cajan_30261, C.cajan_30267, C.cajan_30386, C.cajan_30415, C.cajan_30418, C.cajan_30420, C.cajan_30484, C.cajan_30606, C.cajan_30614, C.cajan_30639, C.cajan_30643, C.cajan_30673, C.cajan_30683, C.cajan_30701, C.cajan_30706, C.cajan_30709, C.cajan_30785, C.cajan_30812, C.cajan_30818, C.cajan_30927, C.cajan_30984, C.cajan_31010, C.cajan_31041, C.cajan_31046,
C.cajan_31049, C.cajan_31075, C.cajan_31078, C.cajan_31137, C.cajan_31214, C.cajan_31228, C.cajan_31247, C.cajan_31252, C.cajan_31366, C.cajan_31367, C.cajan_31383, C.cajan_31404, C.cajan_31440, C.cajan_31603, C.cajan_31619, C.cajan_31781, C.cajan_31832, C.cajan_31878, C.cajan_31886, C.cajan_31915, C.cajan_31921, C.cajan_31946, C.cajan_31955, C.cajan_31990, C.cajan_32034,
C.cajan_32089, C.cajan_32097, C.cajan_32101, C.cajan_32118, C.cajan_32123, C.cajan_32130, C.cajan_32145, C.cajan_32168, C.cajan_32197, C.cajan_32206, C.cajan_32264, C.cajan_32270, C.cajan_32302, C.cajan_32307, C.cajan_32356, C.cajan_32357, C.cajan_32358, C.cajan_32479, C.cajan_32501, C.cajan_32511, C.cajan_32518, C.cajan_32536, C.cajan_32630, C.cajan_32745, C.cajan_32771,
C.cajan_32840, C.cajan_32869, C.cajan_32876, C.cajan_32902, C.cajan_32942, C.cajan_32961, C.cajan_32963, C.cajan_33045, C.cajan_33056, C.cajan_33170, C.cajan_33196, C.cajan_33198, C.cajan_33202, C.cajan_33245, C.cajan_33252, C.cajan_33260, C.cajan_33320, C.cajan_33325, C.cajan_33369, C.cajan_33408, C.cajan_33491, C.cajan_33540, C.cajan_33563, C.cajan_33578, C.cajan_33593,
C.cajan_33600, C.cajan_33626, C.cajan_33633, C.cajan_33677, C.cajan_33715, C.cajan_33788, C.cajan_33868, C.cajan_33941, C.cajan_34018, C.cajan_34019, C.cajan_34023, C.cajan_34064, C.cajan_34068, C.cajan_34070, C.cajan_34080, C.cajan_34102, C.cajan_34153, C.cajan_34194, C.cajan_34195, C.cajan_34199, C.cajan_34208, C.cajan_34215, C.cajan_34284, C.cajan_34344, C.cajan_34346,
C.cajan_34347, C.cajan_34370, C.cajan_34383, C.cajan_34402, C.cajan_34421, C.cajan_34531, C.cajan_34554, C.cajan_34582, C.cajan_34658, C.cajan_34659, C.cajan_34704, C.cajan_34838, C.cajan_34849, C.cajan_34904, C.cajan_34911, C.cajan_34937, C.cajan_34954, C.cajan_35064, C.cajan_35108, C.cajan_35112, C.cajan_35128, C.cajan_35201, C.cajan_35231, C.cajan_35240, C.cajan_35274,
C.cajan_35302, C.cajan_35356, C.cajan_35459, C.cajan_35547, C.cajan_35550, C.cajan_35621, C.cajan_35667, C.cajan_35697, C.cajan_35724, C.cajan_35742, C.cajan_35778, C.cajan_35881, C.cajan_35972, C.cajan_36039, C.cajan_36041, C.cajan_36043, C.cajan_36107, C.cajan_36111, C.cajan_36155, C.cajan_36191, C.cajan_36226, C.cajan_36319, C.cajan_36375, C.cajan_36377, C.cajan_36380,
C.cajan_36386, C.cajan_36409, C.cajan_36413, C.cajan_36424, C.cajan_36434, C.cajan_36494, C.cajan_36575, C.cajan_36593, C.cajan_36628, C.cajan_36646, C.cajan_36649, C.cajan_36656, C.cajan_36756, C.cajan_36759, C.cajan_36831, C.cajan_36842, C.cajan_36955, C.cajan_37007, C.cajan_37103, C.cajan_37132, C.cajan_37170, C.cajan_37258, C.cajan_37308, C.cajan_37316, C.cajan_37347,
C.cajan_37362, C.cajan_37387, C.cajan_37393, C.cajan_37466, C.cajan_37470, C.cajan_37489, C.cajan_37496, C.cajan_37519, C.cajan_37536, C.cajan_37575, C.cajan_37663, C.cajan_37703, C.cajan_37709, C.cajan_37712, C.cajan_37747, C.cajan_37776, C.cajan_37843, C.cajan_37847, C.cajan_37870, C.cajan_37909, C.cajan_37913, C.cajan_37965, C.cajan_37971, C.cajan_38026, C.cajan_38027,
C.cajan_38029, C.cajan_38030, C.cajan_38043, C.cajan_38078, C.cajan_38124, C.cajan_38188, C.cajan_38211, C.cajan_38213, C.cajan_38235, C.cajan_38317, C.cajan_38321, C.cajan_38349, C.cajan_38363, C.cajan_38403, C.cajan_38423, C.cajan_38534, C.cajan_38537, C.cajan_38539, C.cajan_38595, C.cajan_38604, C.cajan_38693, C.cajan_38698, C.cajan_38725, C.cajan_38726, C.cajan_38846,
C.cajan_38862, C.cajan_38865, C.cajan_38932, C.cajan_38998, C.cajan_39002, C.cajan_39008, C.cajan_39023, C.cajan_39047, C.cajan_39049, C.cajan_39149, C.cajan_39150, C.cajan_39156, C.cajan_39165, C.cajan_39186, C.cajan_39338, C.cajan_39349, C.cajan_39406, C.cajan_39447, C.cajan_39557, C.cajan_39626, C.cajan_39663, C.cajan_39703, C.cajan_39712, C.cajan_39723, C.cajan_39732,
C.cajan_39955, C.cajan_39984, C.cajan_39996, C.cajan_40005, C.cajan_40009, C.cajan_40012, C.cajan_40019, C.cajan_40068, C.cajan_40123, C.cajan_40195, C.cajan_40231, C.cajan_40451, C.cajan_40453, C.cajan_40631, C.cajan_40636, C.cajan_40794, C.cajan_40809, C.cajan_40895, C.cajan_40897, C.cajan_40909, C.cajan_40974, C.cajan_40994, C.cajan_41047, C.cajan_41076, C.cajan_41100,
C.cajan_41106, C.cajan_41107, C.cajan_41160, C.cajan_41188, C.cajan_41269, C.cajan_41287, C.cajan_41427, C.cajan_41449, C.cajan_41466, C.cajan_41571, C.cajan_41624, C.cajan_41694, C.cajan_41701, C.cajan_41718, C.cajan_41755, C.cajan_41793, C.cajan_41798, C.cajan_41803, C.cajan_41891, C.cajan_41943, C.cajan_41998, C.cajan_42057, C.cajan_42090, C.cajan_42135, C.cajan_42169,
C.cajan_42320, C.cajan_42353, C.cajan_42378, C.cajan_42441, C.cajan_42562, C.cajan_42637, C.cajan_42665, C.cajan_42713, C.cajan_42752, C.cajan_42754, C.cajan_42763, C.cajan_42895, C.cajan_43096, C.cajan_43097, C.cajan_43610, C.cajan_43640, C.cajan_43655, C.cajan_43701, C.cajan_43742, C.cajan_43756, C.cajan_43781, C.cajan_43887, C.cajan_43894, C.cajan_43919, C.cajan_43932,
C.cajan_43951, C.cajan_44147, C.cajan_44164, C.cajan_44196, C.cajan_44325, C.cajan_44379, C.cajan_44381, C.cajan_44384, C.cajan_44418, C.cajan_44488, C.cajan_44802, C.cajan_44834, C.cajan_45002, C.cajan_45040, C.cajan_45062, C.cajan_45063, C.cajan_45207, C.cajan_45211, C.cajan_45226, C.cajan_45241, C.cajan_45332, C.cajan_45571, C.cajan_45642, C.cajan_45700, C.cajan_45726,
C.cajan_45752, C.cajan_45955, C.cajan_45968, C.cajan_46100, C.cajan_46126, C.cajan_46251, C.cajan_46260, C.cajan_46355, C.cajan_46413, C.cajan_46460, C.cajan_46509, C.cajan_46520, C.cajan_46523, C.cajan_46611, C.cajan_46630, C.cajan_47313, C.cajan_47370, C.cajan_47490, C.cajan_47691, C.cajan_48222, C.cajan_48534, C.cajan_48553
